Organism: Petunia axillaris
Source: MapMan bin assignment (PLAZA 5.0)

Genes assigned to this bin (4):
Peaxi162Scf00016g00148 Peaxi162Scf00083g01223 Peaxi162Scf00205g01128 Peaxi162Scf00799g00005

MapMan bin: Photosynthesis > calvin cycle > fructose 1,6-bisphosphate aldolase
Identifier: 1.2.5
Parent bin: Photosynthesis > calvin cycle
